# Protein homeostasis > proteolysis > metallopeptidase activities > FtsH endopeptidase activities > FtsH plastidial protease complexes > component FtsH1/2/5/6/8

Organism: Lotus japonicus
Source: MapMan bin assignment (PLAZA 5.0)

Genes assigned to this bin (4):
- Lj1g0006399
- Lj1g0018306
- Lj4g0026870
- Lj6g0018697

Identifier: 19.4.5.8.2.1
Parent bin: Protein homeostasis > proteolysis > metallopeptidase activities > FtsH endopeptidase activities > FtsH plastidial protease complexes
